# Lysine biosynthesis - Streptomyces griseoincarnatus
KEGG pathway sgro00300
Organism: Streptomyces griseoincarnatus (Prokaryotes > Bacteria > Actinomycetota > Streptomyces)
Projected from a reference pathway through KEGG orthologs, so not all of it need apply to this organism.
Class: Metabolism > Amino acid metabolism

Lysine biosynthesis, succinyl-DAP pathway, aspartate => lysine (module M00016, complete in this genome)
Step 1: L-Aspartate => 4-Phospho-L-aspartate. ATP + L-Aspartate <=> ADP + 4-Phospho-L-aspartate (R00480, EC 2.7.2.4). Catalysed by aspartate kinase: UBV09_17985.
Step 2: 4-Phospho-L-aspartate => L-Aspartate 4-semialdehyde. L-Aspartate 4-semialdehyde + Orthophosphate + NADP+ <=> 4-Phospho-L-aspartate + NADPH + H+ (R02291, EC 1.2.1.11). Catalysed by aspartate-semialdehyde dehydrogenase: UBV09_11510, UBV09_17990.
Step 3: L-Aspartate 4-semialdehyde => (2S,4S)-4-Hydroxy-2,3,4,5-tetrahydrodipicolinate. L-Aspartate 4-semialdehyde + Pyruvate <=> (2S,4S)-4-Hydroxy-2,3,4,5-tetrahydrodipicolinate + H2O (R10147, EC 4.3.3.7). Catalysed by 4-hydroxy-tetrahydrodipicolinate synthase: UBV09_07750, dapA (UBV09_07840), dapA (UBV09_24945).
Step 4: (2S,4S)-4-Hydroxy-2,3,4,5-tetrahydrodipicolinate => 2,3,4,5-Tetrahydrodipicolinate. 2,3,4,5-Tetrahydrodipicolinate + NAD+ + H2O <=> (2S,4S)-4-Hydroxy-2,3,4,5-tetrahydrodipicolinate + NADH + H+ (R04198, EC 1.17.1.8). Catalysed by 4-hydroxy-tetrahydrodipicolinate reductase: dapB (UBV09_24925). Alternatively: 2,3,4,5-Tetrahydrodipicolinate + NADP+ + H2O <=> (2S,4S)-4-Hydroxy-2,3,4,5-tetrahydrodipicolinate + NADPH + H+ (R04199, EC 1.17.1.8). Catalysed by 4-hydroxy-tetrahydrodipicolinate reductase: dapB.
Step 5: 2,3,4,5-Tetrahydrodipicolinate => N-Succinyl-2-L-amino-6-oxoheptanedioate. Succinyl-CoA + 2,3,4,5-Tetrahydrodipicolinate + H2O <=> CoA + N-Succinyl-2-L-amino-6-oxoheptanedioate (R04365, EC 2.3.1.117). Catalysed by 2,3,4,5-tetrahydropyridine-2,6-dicarboxylate N-succinyltransferase: dapD (UBV09_07865).
Step 6: N-Succinyl-2-L-amino-6-oxoheptanedioate <=> N-Succinyl-LL-2,6-diaminoheptanedioate. N-Succinyl-LL-2,6-diaminoheptanedioate + 2-Oxoglutarate <=> N-Succinyl-2-L-amino-6-oxoheptanedioate + L-Glutamate (R04475, EC 2.6.1.17). Catalysed by acetylornithine/N-succinyldiaminopimelate aminotransferase: UBV09_06145, UBV09_33070; N-succinyldiaminopimelate aminotransferase: UBV09_17800.
Step 7: N-Succinyl-LL-2,6-diaminoheptanedioate => LL-2,6-Diaminoheptanedioate. N-Succinyl-LL-2,6-diaminoheptanedioate + H2O <=> Succinate + LL-2,6-Diaminoheptanedioate (R02734, EC 3.5.1.18). Catalysed by succinyl-diaminopimelate desuccinylase: dapE (UBV09_22200).
Step 8: LL-2,6-Diaminoheptanedioate <=> meso-2,6-Diaminoheptanedioate (R02735, EC 5.1.1.7). Catalysed by diaminopimelate epimerase: dapF (UBV09_25180).
Step 9: meso-2,6-Diaminoheptanedioate => L-Lysine. meso-2,6-Diaminoheptanedioate <=> L-Lysine + CO2 (R00451, EC 4.1.1.20). Catalysed by diaminopimelate decarboxylase: UBV09_00755, UBV09_13570, lysA (UBV09_23305).

Lysine biosynthesis, mediated by LysW, 2-aminoadipate => lysine (module M00031, partly present)
Step 1: L-2-Aminoadipate => LysW-gamma-L-alpha-aminoadipate. L-2-Aminoadipate + alpha-Aminoadipate carrier protein LysW + ATP <=> LysW-gamma-L-alpha-aminoadipate + ADP + Orthophosphate (R09775, EC 6.3.2.43). Catalysed by [lysine-biosynthesis-protein LysW]---L-2-aminoadipate ligase: UBV09_09710.
Step 2: LysW-gamma-L-alpha-aminoadipate => LysW-gamma-L-alpha-aminoadipyl 6-phosphate. LysW-gamma-L-alpha-aminoadipate + ATP <=> LysW-gamma-L-alpha-aminoadipyl 6-phosphate + ADP (R09776, EC 2.7.2.17). Catalysed by [amino group carrier protein]-L-2-aminoadipate/L-glutamate 6-kinase: UBV09_09720.
Step 3: LysW-gamma-L-alpha-aminoadipyl 6-phosphate => LysW-gamma-L-alpha-aminoadipate 6-semialdehyde. LysW-gamma-L-alpha-aminoadipyl 6-phosphate + NADPH + H+ <=> LysW-gamma-L-alpha-aminoadipate 6-semialdehyde + NADP+ + Orthophosphate (R09777, EC 1.2.1.103). Catalysed by [amino group carrier protein]-6-phospho-L-2-aminoadipate/5-phospho-L-glutamate reductase: argC (UBV09_09715).
Step 4: LysW-gamma-L-alpha-aminoadipate 6-semialdehyde => LysW-gamma-L-lysine. Reaction R09778. No gene is listed for this step.
Step 5: LysW-gamma-L-lysine => L-Lysine. Reaction R09779. No gene is listed for this step.

Further reactions
- 2-Oxoadipate <=> L-2-Aminoadipate. L-2-Aminoadipate + 2-Oxoglutarate <=> 2-Oxoadipate + L-Glutamate (R01939, EC 2.6.1.39). Catalysed by 2-aminoadipate transaminase: UBV09_19065, UBV09_33225.
- meso-2,6-Diaminoheptanedioate => UDP-N-acetylmuramoyl-L-alanyl-gamma-D-glutamyl-meso-2,6-diaminopimelate. ATP + UDP-N-acetylmuramoyl-L-alanyl-D-glutamate + meso-2,6-Diaminoheptanedioate <=> ADP + Orthophosphate + UDP-N-acetylmuramoyl-L-alanyl-gamma-D-glutamyl-meso-2,6-diaminopimelate (R02788, EC 6.3.2.13). Catalysed by UDP-N-acetylmuramoyl-L-alanyl-D-glutamate--2,6-diaminopimelate ligase: UBV09_08765.
- UDP-N-acetylmuramoyl-L-alanyl-gamma-D-glutamyl-meso-2,6-diaminopimelate => UDP-N-acetylmuramoyl-L-alanyl-D-glutamyl-6-carboxy-L-lysyl-D-alanyl-D-alanine. ATP + UDP-N-acetylmuramoyl-L-alanyl-gamma-D-glutamyl-meso-2,6-diaminopimelate + D-Alanyl-D-alanine <=> ADP + Orthophosphate + UDP-N-acetylmuramoyl-L-alanyl-D-glutamyl-6-carboxy-L-lysyl-D-alanyl-D-alanine (R04617, EC 6.3.2.10). Catalysed by UDP-N-acetylmuramoyl-tripeptide--D-alanyl-D-alanine ligase: murF (UBV09_08760).
- L-Homoserine <=> L-Aspartate 4-semialdehyde. L-Homoserine + NAD+ <=> L-Aspartate 4-semialdehyde + NADH + H+ (R01773, EC 1.1.1.3). Catalysed by homoserine dehydrogenase: UBV09_23310.
- L-Homoserine <=> L-Aspartate 4-semialdehyde. L-Homoserine + NADP+ <=> L-Aspartate 4-semialdehyde + NADPH + H+ (R01775, EC 1.1.1.3). Catalysed by homoserine dehydrogenase: UBV09_23310.

Other genes on the map
- UBV09_09705: lysine biosynthesis protein LysW [K05826]

Modules complete in this genome
- Lysine biosynthesis, succinyl-DAP pathway, aspartate => lysine (M00016)
